Organism: Ananas comosus
Source: MapMan bin assignment (PLAZA 5.0)

Genes assigned to this bin (2):
- Aco016158
- LOC109714170 (transportin MOS14)

MapMan bin: Protein translocation > nucleus > nucleocytoplasmic transport > cargo receptor activities > transport karyopherin (TNPO3)
Identifier: 23.5.1.2.15
Parent bin: Protein translocation > nucleus > nucleocytoplasmic transport > cargo receptor activities
